Thiamine diphosphate biosynthesis in Paraburkholderia phytofirmans PsJN

Class: Cofactor biosynthesis. Proteins placed by automatic annotation (unreviewed entries).

Sub-pathway: thiamine phosphate from 4-amino-2-methyl-5-diphosphomethylpyrimidine and 4-methyl-5-(2-phosphoethyl)-thiazole
Step 1 of 1: thiamine phosphate synthase (EC 2.5.1.3). Genes: thiE (Bphyt_3572, B2T6X9)
  2-(2-carboxy-4-methylthiazol-5-yl)ethyl phosphate + 4-amino-2-methyl-5-(diphosphooxymethyl)pyrimidine + 2 H(+) = thiamine phosphate + CO2 + diphosphate [RHEA:47848]
  2-[(2R,5Z)-2-carboxy-4-methylthiazol-5(2H)-ylidene]ethyl phosphate + 4-amino-2-methyl-5-(diphosphooxymethyl)pyrimidine + 2 H(+) = thiamine phosphate + CO2 + diphosphate [RHEA:47844]
  4-methyl-5-(2-phosphooxyethyl)-thiazole + 4-amino-2-methyl-5-(diphosphooxymethyl)pyrimidine + H(+) = thiamine phosphate + diphosphate [RHEA:22328]

Sub-pathway: thiamine diphosphate from thiamine phosphate
Step 1 of 1: thiamine-phosphate kinase (EC 2.7.4.16). Genes: thiL (Bphyt_3400, B2SYQ5)
  thiamine phosphate + ATP = thiamine diphosphate + ADP [RHEA:15913]

Not placed at a step:
Member: thiazole synthase (EC 2.8.1.10). Genes: thiG (Bphyt_3573, B2T6Y0)
  [ThiS sulfur-carrier protein]-C-terminal-Gly-aminoethanethioate + 2-iminoacetate + 1-deoxy-D-xylulose 5-phosphate = [ThiS sulfur-carrier protein]-C-terminal Gly-Gly + 2-[(2R,5Z)-2-carboxy-4-methylthiazol-5(2H)-ylidene]ethyl phosphate + 2 H2O + H(+) [RHEA:26297]
Other members. Genes: Bphyt_0865 (B2T0I1), Bphyt_2479 (B2T5E8)
